Enzyme classification > EC_2 transferases > EC_2.2 transferase transferring aldehyde or ketonic group
Actinidia chinensis, MapMan bin assignment (PLAZA 5.0)

Identifier: 50.2.2
Parent bin: Enzyme classification > EC_2 transferases

Genes assigned to this bin (2):
- Actinidia05188
- Actinidia27450
